Pathway: Polycyclic aromatic hydrocarbon degradation - Xanthomonas cannabis DAR41331
KEGG pathway xcd00624
Organism: Xanthomonas cannabis DAR41331
Derived from the reference map by orthology, which does not show that the pathway is active here.
Only part of this genome's gene assignments is listed here.
Class: Metabolism > Xenobiotics biodegradation and metabolism

## Reactions
- 3,4-Dihydroxybenzoate => 3-Carboxy-cis,cis-muconate. 3,4-Dihydroxybenzoate + Oxygen <=> 3-Carboxy-cis,cis-muconate (R01631, EC 1.13.11.3). Catalysed by protocatechuate 3,4-dioxygenase, beta subunit: pcaH (RZV17_01925).
